Galactose metabolism in unclassified Sutterellaceae (metagenomic species pangenome msp_1092)
Subsystem of Gut microbiome atlas model msp_1092, a genome-scale metabolic model of unclassified Sutterellaceae (metagenomic species pangenome msp_1092). It holds 5 reactions.
The model file names no subsystems; reactions are grouped by the subsystem or pathway that their identifiers have in BiGG, VMH, KEGG or MetaCyc, so a group may be only a fragment of its pathway.

1. UDPglucose 4-epimerase (rxn00214), EC 5.1.3.2
   UDP-glucose <-> UDP-galactose  (cytosol)

2. alpha-D-Glucoside glucohydrolase (rxn00575), EC 3.2.1.20, 3.2.1.26, 3.2.1.48
   H2O + Sucrose -> D-Glucose + D-Fructose  (cytosol)

3. D-Galactose:NAD+ 1-oxidoreductase (rxn11551), EC 1.1.1.21
   NADH + H+ + Galactose <-> NAD + Dulcose  (cytosol)

4. D-Galactose:NADP+ 1-oxidoreductase (rxn11552), EC 1.1.1.21
   NADPH + H+ + Galactose <-> NADP + Dulcose  (cytosol)

5. rxn11877, EC 5.3.1.-
   H2O + D-Galactosamine 6-phosphate <-> NH3 + D-Tagatose 6-phosphate  (cytosol)